Organism: Methanoplanus limicola DSM 2279. Proteins placed by automatic annotation (unreviewed entries).

Sub-pathway: D-ribose 5-phosphate from D-ribulose 5-phosphate (non-oxidative stage)
Step 1 of 1: ribose-5-phosphate isomerase (EC 5.3.1.6). Genes: rpiA (Metlim_0682, H1YW83)
  aldehydo-D-ribose 5-phosphate = D-ribulose 5-phosphate [RHEA:14657]

Pathway: pentose phosphate pathway (carbohydrate degradation) in Methanoplanus limicola DSM 2279.
